# Valine, leucine and isoleucine degradation - Eikenella exigua
KEGG pathway eex00280
Organism: Eikenella exigua (Prokaryotes > Bacteria > Betaproteobacteria > Eikenella)
Genes are placed on KEGG's reference pathway by orthology. The organism may not use every step.
Class: Metabolism > Amino acid metabolism

## Reactions
* Enzyme N6-(dihydrolipoyl)lysine => Enzyme N6-(lipoyl)lysine. Enzyme N6-(dihydrolipoyl)lysine + NAD+ <=> Enzyme N6-(lipoyl)lysine + NADH + H+ (R07618, EC 1.8.1.4). Catalysed by dihydrolipoyl dehydrogenase: lpdA (EZJ17_08590), lpdA (EZJ17_08920), EZJ17_09080.
* (S)-Methylmalonate semialdehyde => Methylmalonate. (S)-Methylmalonate semialdehyde + NAD+ + H2O <=> Methylmalonate + NADH + H+ (R03869, EC 1.2.1.3). Catalysed by aldehyde dehydrogenase (NAD+): EZJ17_09245.
